A KEGG organism pathway
Organism: Malassezia vespertilionis (Eukaryotes > Fungi > Basidiomycetes > Malasseziomycetes)
The steps and any description are KEGG's general ones. This genome's genes are matched to them by orthology.
Only part of this genome's gene assignments is listed here.

Reactions
- L-Tyrosine <=> 3-(4-Hydroxyphenyl)pyruvate. L-Tyrosine + 2-Oxoglutarate <=> 3-(4-Hydroxyphenyl)pyruvate + L-Glutamate (R00734, EC 2.6.1.1, 2.6.1.9). Catalysed by histidinol-phosphate aminotransferase: HIS5 (80899695); aspartate aminotransferase, mitochondrial: AAT1 (80899892).
- 3,4-Dihydroxy-L-phenylalanine => Dopamine. 3,4-Dihydroxy-L-phenylalanine <=> Dopamine + CO2 (R02080, EC 4.1.1.28). Catalysed by aromatic-L-amino-acid/L-tryptophan decarboxylase: MVES1_003398 (80902909).
- L-Tyrosine => Tyramine. L-Tyrosine <=> Tyramine + CO2 (R00736, EC 4.1.1.28). Catalysed by aromatic-L-amino-acid/L-tryptophan decarboxylase: MVES1_003398.
- 3-Fumarylpyruvate => Pyruvate + Fumarate. 3-Fumarylpyruvate + H2O <=> Fumarate + Pyruvate (R01085, EC 3.7.1.5). Catalysed by acylpyruvate hydrolase: MVES1_002244 (80901751).
- 3,4-Dihydroxyphenylethyleneglycol <=> 3,4-Dihydroxymandelaldehyde. 3,4-Dihydroxyphenylethyleneglycol + NAD+ <=> 3,4-Dihydroxymandelaldehyde + NADH + H+ (R04880, EC 1.1.1.1). Catalysed by S-(hydroxymethyl)glutathione dehydrogenase / alcohol dehydrogenase: MVES1_002173 (80901680).

Name of this pathway: Tyrosine metabolism - Malassezia vespertilionis
KEGG pathway mves00350
Class: Metabolism > Amino acid metabolism
